Pathway: Lysine degradation - Corynebacterium ureicelerivorans
KEGG pathway cuv00310
Organism: Corynebacterium ureicelerivorans (Prokaryotes > Bacteria > Actinomycetota > Corynebacterium)
Derived from the reference map by orthology, which does not show that the pathway is active here.
Class: Metabolism > Amino acid metabolism

Reactions
  5-Oxopentanoate <=> Glutarate. 5-Oxopentanoate + NAD+ + H2O <=> Glutarate + NADH + H+ (R02401, EC 1.2.1.20). Catalysed by succinate-semialdehyde dehydrogenase / glutarate-semialdehyde dehydrogenase: CUREI_02865, gabD2 (CUREI_07290), CUREI_08310.
  Acetoacetyl-CoA => Acetyl-CoA. 2 Acetyl-CoA <=> CoA + Acetoacetyl-CoA (R00238, EC 2.3.1.9). Catalysed by acetyl-CoA C-acetyltransferase: CUREI_03295.
  Enzyme N6-(dihydrolipoyl)lysine => Enzyme N6-(lipoyl)lysine. Enzyme N6-(dihydrolipoyl)lysine + NAD+ <=> Enzyme N6-(lipoyl)lysine + NADH + H+ (R07618, EC 1.8.1.4). Catalysed by dihydrolipoyl dehydrogenase: CUREI_00915.
